Proline degradation in Pseudoroseomonas cervicalis PL22-11A

Genome GCF_027920465.1 (Alphaproteobacteria); 2 of 2 orthologous groups present.

- AdhE, Succinate-semialdehyde dehydrogenase (COG1012; EC 1.2.1.16): PFY06_RS03175 (WP_271136982.1, 437 aa), PFY06_RS06960 (WP_271137649.1, 505 aa), PFY06_RS08115 (WP_271137859.1, 492 aa), PFY06_RS09380 (WP_271135011.1, 477 aa), PFY06_RS12025 (WP_271135482.1, 477 aa), PFY06_RS17655 (WP_271138263.1, 488 aa), PFY06_RS20625 (WP_271138744.1, 526 aa), PFY06_RS21380 (WP_271138874.1, 505 aa)
  (1) succinate semialdehyde + NADP(+) + H2O = succinate + NADPH + 2 H(+). (2) succinate semialdehyde + NAD(+) + H2O = succinate + NADH + 2 H(+)
- PutA, Proline dehydrogenase (COG0506; EC 1.5.5.2): PFY06_RS21585 (WP_271138781.1, 1228 aa)
  L-proline + a quinone = (S)-1-pyrroline-5-carboxylate + a quinol + H(+)
